Chorismate biosynthesis in Luteibacter rhizovicinus

Class: Metabolic intermediate biosynthesis. Proteins placed by automatic annotation (unreviewed entries).

Sub-pathway: chorismate from D-erythrose 4-phosphate and phosphoenolpyruvate
Step 2 of 7: 3-dehydroquinate synthase (EC 4.2.3.4). Genes: aroB (EC912_11250, A0A4R3YJW3)
  7-phospho-2-dehydro-3-deoxy-D-arabino-heptonate = 3-dehydroquinate + phosphate [RHEA:21968]
Step 3 of 7: 3-dehydroquinate dehydratase (EC 4.2.1.10). Genes: aroQ (EC912_102390, A0A4R3YU11)
  3-dehydroquinate = 3-dehydroshikimate + H2O [RHEA:21096]
Step 4 of 7: shikimate dehydrogenase (NADP(+)) (EC 1.1.1.25). Genes: aroE (EC912_106184, A0A4R3YJH1)
  shikimate + NADP(+) = 3-dehydroshikimate + NADPH + H(+) [RHEA:17737]
Step 6 of 7: 3-phosphoshikimate 1-carboxyvinyltransferase (EC 2.5.1.19). Genes: aroA (EC912_101271, A0A4R3Z0D4)
  3-phosphoshikimate + phosphoenolpyruvate = 5-O-(1-carboxyvinyl)-3-phosphoshikimate + phosphate [RHEA:21256]
Step 7 of 7: chorismate synthase (EC 4.2.3.5). Genes: aroC (EC912_103237, A0A4R3YQW8)
  5-O-(1-carboxyvinyl)-3-phosphoshikimate = chorismate + phosphate [RHEA:21020]
